Fatty acid biosynthesis in Hazenella coriacea

Class: Lipid metabolism. Proteins placed by automatic annotation (unreviewed entries).

Member: enoyl-[acyl-carrier-protein] reductase (NADH) (EC 1.3.1.9); trans-2-enoyl-CoA reductase (NAD(+)) (EC 1.3.1.44). Genes: fabV (EDD58_10362, A0A4R3L6W3)
  a 2,3-saturated acyl-[ACP] + NAD(+) = a (2E)-enoyl-[ACP] + NADH + H(+) [RHEA:10240]
  a 2,3-saturated acyl-CoA + NAD(+) = a (2E)-enoyl-CoA + NADH + H(+) [RHEA:18177]
Member: beta-ketoacyl-[acyl-carrier-protein] synthase III (EC 2.3.1.180); branched-chain beta-ketoacyl-[acyl-carrier-protein] synthase (EC 2.3.1.300). Genes: fabH (EDD58_10950, A0A4R3L2N1), fabH (EDD58_102376, A0A4R3L9K9)
  malonyl-[ACP] + acetyl-CoA + H(+) = 3-oxobutanoyl-[ACP] + CO2 + CoA [RHEA:12080]
  2-methylpropanoyl-CoA + malonyl-[ACP] + H(+) = 4-methyl-3-oxopentanoyl-[ACP] + CO2 + CoA [RHEA:42268]
  3-methylbutanoyl-CoA + malonyl-[ACP] + H(+) = 5-methyl-3-oxohexanoyl-[ACP] + CO2 + CoA [RHEA:42272]
  (2S)-2-methylbutanoyl-CoA + malonyl-[ACP] + H(+) = (4S)-4-methyl-3-oxohexanoyl-[ACP] + CO2 + CoA [RHEA:42276]
Member: 3-oxoacyl-[acyl-carrier-protein] reductase (EC 1.1.1.100). Genes: EDD58_10952 (A0A4R3L3B5), EDD58_105120 (A0A4R3L549)
  a (3R)-hydroxyacyl-[ACP] + NADP(+) = a 3-oxoacyl-[ACP] + NADPH + H(+) [RHEA:17397]
Member: beta-ketoacyl-[acyl-carrier-protein] synthase I (EC 2.3.1.41); beta-ketoacyl-[acyl-carrier-protein] synthase II (EC 2.3.1.179). Genes: EDD58_11216 (A0A4R3KZZ5), EDD58_10954 (A0A4R3L1U0)
  a fatty acyl-[ACP] + malonyl-[ACP] + H(+) = a 3-oxoacyl-[ACP] + holo-[ACP] + CO2 [RHEA:22836]
  (9Z)-hexadecenoyl-[ACP] + malonyl-[ACP] + H(+) = 3-oxo-(11Z)-octadecenoyl-[ACP] + holo-[ACP] + CO2 [RHEA:55040]
Other members. Genes: acpP (EDD58_10953, A0A4R3L0S7), acpP (EDD58_102377, A0A4R3LEC0), EDD58_10118 (A0A4V2UVM8)
